EMBL GEMs Sanguibacter marinus DSM 19083: Oxidative Phosphorylation
Organism: Sanguibacter marinus DSM 19083
14 reactions and 26 genes.
The model file names no subsystems; reactions are grouped by the subsystem or pathway that their identifiers have in BiGG, VMH, KEGG or MetaCyc, so a group may be only a fragment of its pathway.

1. Cytochrome oxidase bd (ubiquinol-8: 2 protons) (CYTBD)
   2 H+ [cytosol] + 0.5 O2 [cytosol] + Ubiquinol-8 [cytosol] => H2O [cytosol] + Ubiquinone-8 [cytosol] + 2 H+ [extracellular space]
   Genes: WP_093377099.1 and WP_093377101.1 and WP_093377104.1 and WP_093377107.1

2. Glucose dehydrogenase (ubiquinone-8 as acceptor) (periplasm) (GLCDpp)
   Ubiquinone-8 [cytosol] + D-Glucose [periplasm] + H2O [periplasm] => Ubiquinol-8 [cytosol] + D-Gluconate [periplasm] + H+ [periplasm]
   Genes: WP_093379881.1

3. NADH dehydrogenase (ubiquinone-8 ) (NADH5)
   H+ + NADH + Ubiquinone-8 => NAD+ + Ubiquinol-8  (cytosol)
   Genes: WP_093378548.1

4. NADH dehydrogenase (demethylmenaquinone-8 & 0 protons) (NADH9)
   2-Demethylmenaquinone 8 + H+ + NADH => 2-Demethylmenaquinol 8 + NAD+  (cytosol)
   Genes: WP_093378548.1

5. NADPH Quinone Reductase (Ubiquinone-8) (NADPHQR2)
   H+ + NADPH + Ubiquinone-8 => NADP+ + Ubiquinol-8  (cytosol)
   Genes: WP_093376423.1

6. NAD transhydrogenase (NADTRHD), EC 1.6.1.3
   NAD+ + NADPH => NADH + NADP+  (cytosol)
   Genes: WP_093378707.1 and WP_093378709.1 and WP_093378712.1

7. Nitrate reductase (Ubiquinol-8) (NO3R1)
   2 H+ [cytosol] + Nitrate [cytosol] + Ubiquinol-8 [cytosol] => H2O [cytosol] + Nitrite [cytosol] + Ubiquinone-8 [cytosol] + 2 H+ [extracellular space]
   Genes: WP_093374452.1 and WP_093374454.1 and WP_093374456.1 and WP_093375636.1

8. Nitrite Reductase (NADH) (NTRIR2x), EC 1.7.1.4
   5 H+ + 3 NADH + Nitrite => 2 H2O + 3 NAD+ + Ammonium  (cytosol)
   Genes: WP_093374964.1 and WP_093378369.1 and WP_093379768.1

9. QRr
   H+ + NADPH + Ubiquinone => NADP+ + Ubiquinol  (cytosol)
   Genes: WP_093374133.1

10. Thioredoxin reductase (NADPH) (TRDR), EC 1.8.1.9
   H+ + NADPH + Oxidized thioredoxin => NADP+ + Reduced thioredoxin  (cytosol)
   Genes: WP_093374184.1 or WP_093375144.1 or WP_093376983.1 or WP_093379367.1 or WP_093379619.1

11. CYO1a
   2 H+ [cytosol] + 2 Ferricytochrome c [cytosol] + Ubiquinol [cytosol] => 2 H+ [extracellular space] + 2 Ferrocytochrome c C42H53FeN8O6S2 [cytosol] + Ubiquinone [cytosol]
   Genes: WP_093376636.1 and WP_093376639.1 and WP_093377398.1

12. CYO1b
   0.5 O2 + 2 Ferrocytochrome c C42H53FeN8O6S2 => H2O + 2 Ferricytochrome c  (cytosol)

13. NADH dehydrogenase (menaquinone-8 & 0 protons) (NADH10)
   H+ + Menaquinone 8 + NADH => Menaquinol 8 + NAD+  (cytosol)
   Genes: WP_093378548.1

14. Nitrate reductase (Menaquinol-8) (NO3R2)
   2 H+ [cytosol] + Menaquinol 8 [cytosol] + Nitrate [cytosol] => H2O [cytosol] + Menaquinone 8 [cytosol] + Nitrite [cytosol] + 2 H+ [extracellular space]
   Genes: WP_093374452.1 and WP_093374454.1 and WP_093374456.1 and WP_093375636.1

Genes: WP_093376636.1, WP_093376639.1, WP_093377398.1, WP_093377099.1, WP_093377101.1, WP_093377104.1, WP_093377107.1, WP_093379881.1, WP_093378548.1, WP_093376423.1, WP_093378707.1, WP_093378709.1, WP_093378712.1, WP_093374452.1, WP_093374454.1, WP_093374456.1, WP_093375636.1, WP_093374964.1, WP_093378369.1, WP_093379768.1, WP_093374133.1, WP_093374184.1, WP_093375144.1, WP_093376983.1, WP_093379367.1, WP_093379619.1